Purine nucleoside salvage in Maritimibacter alkaliphilus HTCC2654

Class: Purine metabolism. Proteins placed by automatic annotation (unreviewed entries).

Other members. Genes: RB2654_09684 (A3VEJ3)
